Lipoprotein biosynthesis (diacylglyceryl transfer) in Metabacillus indicus

Class: Protein modification. Proteins placed by automatic annotation (unreviewed entries).

Member: phosphatidylglycerol--prolipoprotein diacylglyceryl transferase (EC 2.5.1.145). Genes: lgt (GS18_0213515, A0A084GXN8)
  L-cysteinyl-[prolipoprotein] + a 1,2-diacyl-sn-glycero-3-phospho-(1'-sn-glycerol) = an S-1,2-diacyl-sn-glyceryl-L-cysteinyl-[prolipoprotein] + sn-glycerol 1-phosphate + H(+) [RHEA:56712]
